oryzalexin A, B, and C biosynthesis

Organism: Oryza punctata
Source: OpunctataCyc enzyme list, placed on PMN pathways by enzyme name (computationally predicted pathway/genome database)

Identifier: PWY-7489
Pathway class: Terpenoid Phytoalexin Biosynthesis
Linked pathways: oryzalexin D -> oryzalexin D and E biosynthesis
Expected taxonomic range: Poaceae
Expected taxonomic range: Poaceae
References: PMID 20890488, 19662496, 20921179, 11935017, 11935018, 16381966, 17872948, 12005050, 21985968, 23795884, 17634747, 17480080

Summary (from the reference record of this pathway):
Oryzalexine such as oryzalexin A, oryzalexin B, oryzalexin C (this pathway) and oryzalexin D and oryzalexin E (see oryzalexin D and E biosynthesis) are inducible phytoalexins occurring in rice (Oryza sativa) which originate from geranylgeranyl diphosphate formed via the MEP-pathway (see superpathway of geranylgeranyl diphosphate biosynthesis II (via MEP)) [PMID 17634747]. They belong to the labdane-related diterpenoids [PMID 20890488] which have become an well researched subject because of the genetic clusters in rice which coordinate their biosyntheses [PMID 20921179] and are still considered a rare occurrence in the plant kingdom [PMID 19662496]. Oryzalexin A, oryzalexin B and oryzalexin C has been isolated from rice and shown to inhibit spore germination and germ tube growth of the blast fungus Pyricularia oryzae (now renamed to Magnaporthe grisea). Rice is one of the most important food plant in the world and the principal food crop in the lower-income countries which is mirrored in the extensive scientific literature, the sequencing of the genome of its two cultivars indica [PMID 11935017] and japonica [PMID 11935018] and the existence of curated databases involved in the annotation of genes, enzymes and pathways [PMID 16381966]. The oryzalexin A, B, and C biosynthesis pathway has been the subject of a PhD thesis which has not yet been published in peer reviewed journals and remains to be substantiated by the scientific community. However, the results are in line with published data [PMID 17872948, 12005050] and have been obtained by methods and materials used in other publications of the author (e.g. [PMID 21985968, 23795884]). The pathway describes the identification, purification, recombinant expression and biochemical characterization of oryzalexin synthases involved in the ketonization of oryzalexin D towards the formation of oryzalexin A, oryzalexin B and oryzalexin C. The enzymes in question have been codon optimized, N-terminally modified for bacterial expression and introduced to an modular metabolic engineered system in E. coli [PMID 17480080]. The three short chain dehydrogenase/reductases (SDR), i.e. MAS and its two paralogs MASL1 and MASL2 characterized in the study have the distinctive motifs typical for SDR's. MAS and MASL1 are also located in the gene cluster on chromosome 4 which coordinates the biosynthesis of momilactone A. MAS was shown to carry out the dehydrogenation of 3β-hydroxy-9β-pimara-7,15-diene-19,6β-olide at the 3-position yielding momilactone A as it has been shown before [PMID 17872948, 12005050] but was also able to catalyze the dehydrogenation of oryzalexin D and oryzalexin A at the 3-position yielding oryzalexin B and oryzalexin C, respectively. The same reactions are catalyzed by MASL1 indicating for the first time that genes (MAS, MASL1) of the momilactone biosynthetic gene cluster can act outside of a designated cluster. In contrary to MAS and MASL1 being restricted to the C3α-ketonization, MASL2 can carry out the hydroxyl oxidation at the C3α and C7β position of oryzalexin D yielding the respective ketone derivatives oryzalexin B and oryzalexin A. Moreover, MASL2 can further ketonize the 7β hydroxyl group of oryzalexin B and the 3α-hydroxyl group of oryzalexin A, in both cases forming oryzalexin C.

Reactions in order:
1. oryzalexin D + NAD(P)+ => oryzalexin B + NAD(P)H + H+ (EC 1.1.1.-; RXN-15466)
   enzyme: oryzalexin B synthase, encoded by OPUNC04G02800, OPUNC04G02820, OPUNC04G09530
2. oryzalexin B + NAD(P)+ => oryzalexin C + NAD(P)H + H+ (EC 1.1.1.-; RXN-15465)
   no enzyme is linked to this step in the database
3. oryzalexin D + NAD(P)+ => oryzalexin A + NAD(P)H + H+ (EC 1.1.1.-; RXN-15464)
   no enzyme is linked to this step in the database
4. oryzalexin A + NAD(P)+ => oryzalexin C + NAD(P)H + H+ (EC 1.1.1.-; RXN-15467)
   enzyme: oryzalexin C synthase, encoded by OPUNC04G02800, OPUNC04G02820, OPUNC04G09530

Genes (3): OPUNC04G02800, OPUNC04G02820, OPUNC04G09530
